MapMan bin: Solute transport > carrier-mediated transport > DMT superfamily > nucleobase cation transporter (UPS)
Species: Avicennia marina
Database: MapMan bin assignment (PLAZA 5.0)
Identifier: 24.2.1.2
Parent bin: Solute transport > carrier-mediated transport > DMT superfamily

Genes assigned to this bin (5):
MSTRG.2306, MSTRG.751, MSTRG.2309, MSTRG.2311, MSTRG.2310
